One subsystem of EMBL GEMs Xenorhabdus japonica DSM 16522, a genome-scale metabolic model of Xenorhabdus japonica DSM 16522: 3 reactions and 8 genes.
The model file names no subsystems; reactions are grouped by the subsystem or pathway that their identifiers have in BiGG, VMH, KEGG or MetaCyc, so a group may be only a fragment of its pathway.

- H+ [periplasm] + 3 Hydroxyphenylacetic acid [periplasm] → H+ [cytosol] + 3 Hydroxyphenylacetic acid [cytosol]. HPA permease, encoded by WP_092517934.1 or WP_092519211.1.
- H+ + NADH + O2 + 3 Hydroxyphenylacetic acid → H2O + NAD+ + 3-4-Dihydroxyphenylacetate in the cytosol. HPA monooxygenase (EC 1.14.14.9), encoded by WP_092517938.1 and WP_092517940.1.
- Phenylacetic acid [extracellular space] ⇌ Phenylacetic acid [periplasm]. Phenylacetic acid transport via outer membrane porin, encoded by WP_092517057.1 or WP_092517059.1 or WP_092518576.1 or WP_092518949.1.

Subsystem: Aromatic Acid Breakdown